# Quorum sensing - Diaphorobacter nitroreducens
KEGG pathway dpy02024
Organism: Diaphorobacter nitroreducens (Prokaryotes > Bacteria > Betaproteobacteria > Diaphorobacter)
Genes are placed on KEGG's reference pathway by orthology. The organism may not use every step.
Class: Cellular Processes > Cellular community - prokaryotes

Quorum sensing (QS) is a regulatory system that allows bacteria to share information about cell density and adjust gene expression accordingly. All QS bacteria produce and release chemical signal molecules called autoinducers (AIs) that increase in concentration as a function of cell density. The most commonly studied AIs belong to one of the following three categories: acylated homoserine lactones, also referred to as AI-1, used by Gram-negative bacteria; peptide signals, used by Gram-positive bacteria; and AI-2, used by both Gram-negative and Gram-positive bacteria. QS can be divided into at least 4 steps: production of AIs by the bacterial cell; release of AIs, either actively or passively, into the surrounding environment; recognition of AIs by specific receptors; and leading to changes in gene regulation once they exceed a threshold concentration. The processes controlled by QS include virulence, competence, conjugation, antibiotic production, motility, sporulation, and biofilm formation.

Interactions and regulation (reference wiring, genes placed by orthology)
* Key: -> activation, -| inhibition, => induced expression, =| repressed expression, --- binding, -+- dissociation, ..> indirect effect, -/- lost interaction, ... state change.
* BA022_06935 [qseC] -> BA022_06930 [qseB]; BA022_04485 [kdpE] (phosphorylation)
* BA022_06930 [qseB] => BA022_01840 [flhD]; BA022_01835 [flhC]/BA022_09025 [flhC]

Genes
* BA022_09330: RNA chaperone Hfq [K03666]
* BA022_13120: anthranilate synthase component I [K01657; EC 4.1.3.27]
* BA022_13110: anthranilate synthase component 2 [K01658; EC 4.1.3.27]
* BA022_17650: 3-deoxy-7-phosphoheptulonate synthase [K01626; EC 2.5.1.54]
* BA022_14800: 3-deoxy-7-phosphoheptulonate synthase [K01626; EC 2.5.1.54]
* BA022_06935: two-component sensor histidine kinase [K07645; EC 2.7.13.3]
* BA022_06930: DNA-binding response regulator [K07666]
* BA022_01840: flagellar transcriptional regulator FlhD [K02403]
* BA022_01835: transcriptional regulator FlhC [K02402]
* BA022_09025: hypothetical protein [K02402]
* BA022_04485: DNA-binding response regulator [K07667]
* BA022_03845: P-type conjugative transfer ATPase TrbB [K20527; EC 7.4.2.8]
* BA022_04535: P-type conjugative transfer ATPase TrbB [K20527; EC 7.4.2.8]
* BA022_03850: conjugal transfer protein TrbC [K20528]
* BA022_04540: conjugal transfer protein TrbC [K20528]
* BA022_03855: conjugal transfer protein TrbD [K20529]
* BA022_04545: conjugal transfer protein TrbD [K20529]
* BA022_03860: conjugal transfer protein TrbE [K20530; EC 7.4.2.8]
* BA022_04550: conjugal transfer protein TrbE [K20530; EC 7.4.2.8]
* BA022_03865: P-type conjugative transfer protein TrbJ [K20266]
* BA022_04555: P-type conjugative transfer protein TrbJ [K20266]
* BA022_03875: P-type conjugative transfer protein TrbL [K07344]
* BA022_04565: P-type conjugative transfer protein TrbL [K07344]
* BA022_03880: conjugal transfer protein TrbF [K20531]
* BA022_04570: conjugal transfer protein TrbF [K20531]
* BA022_03885: P-type conjugative transfer protein TrbG [K20532]
* BA022_04575: P-type conjugative transfer protein TrbG [K20532]
* BA022_03890: conjugal transfer protein TrbI [K20533]
* BA022_04580: conjugal transfer protein TrbI [K20533]
* BA022_00740: leucine ABC transporter subunit substrate-binding protein LivK [K01999]
* BA022_01375: ABC transporter permease [K01999]
* BA022_01380: ABC transporter permease [K01999]
* BA022_02150: ABC transporter permease [K01999]
* BA022_02895: ABC transporter permease [K01999]
* BA022_03090: branched-chain amino acid ABC transporter substrate-binding protein [K01999]
* BA022_05455: branched chain amino acid ABC transporter substrate-binding protein [K01999]
* BA022_12630: ABC transporter permease [K01999]
* BA022_14075: ABC transporter substrate-binding protein [K01999]
* BA022_14485: ABC transporter substrate-binding protein [K01999]
* BA022_15110: branched-chain amino acid ABC transporter substrate-binding protein [K01999]
* BA022_16765: ABC transporter permease [K01999]
* BA022_02105: branched chain amino acid ABC transporter substrate-binding protein [K01999]
* BA022_00735: branched-chain amino acid ABC transporter permease LivH [K01997]
* BA022_01385: ABC transporter permease [K01997]
* BA022_00185: ABC transporter permease [K01997]
* BA022_02915: ABC transporter permease [K01997]
* BA022_03095: ABC transporter permease [K01997]
* BA022_12620: ABC transporter permease [K01997]
* BA022_14070: ABC transporter permease [K01997]
* BA022_15105: ABC transporter permease [K01997]
* BA022_00730: high-affinity branched-chain amino acid ABC transporter permease LivM [K01998]
* BA022_01390: ABC transporter permease [K01998]
* BA022_00190: ABC transporter ATP-binding protein [K01998]
* BA022_12625: ABC transporter permease [K01998]
* BA022_15100: ABC transporter permease [K01998]
* BA022_02920: ABC transporter permease [K01998]
* BA022_03100: ABC transporter permease [K01998]
* BA022_00725: high-affinity branched-chain amino acid ABC transporter ATP-binding protein LivG [K01995]
* BA022_01365: ABC transporter ATP-binding protein [K01995]
* BA022_00195: ABC transporter ATP-binding protein [K01995]
* BA022_02905: ABC transporter ATP-binding protein [K01995]
* BA022_03105: ABC transporter ATP-binding protein [K01995]
* BA022_12615: ABC transporter ATP-binding protein [K01995]
* BA022_14065: ABC transporter ATP-binding protein [K01995]
* BA022_15095: ABC transporter ATP-binding protein [K01995]
* livF (BA022_00720): branched-chain amino acid ABC transporter ATP-binding protein [K01996]
* BA022_01370: ABC transporter ATP-binding protein [K01996]
* BA022_00200: ABC transporter ATP-binding protein [K01996]
* BA022_12635: ABC transporter ATP-binding protein [K01996]
* BA022_14060: ABC transporter ATP-binding protein [K01996]
* BA022_15090: ABC transporter ATP-binding protein [K01996]
* BA022_02910: ABC transporter ATP-binding protein [K01996]
* BA022_03110: ABC transporter ATP-binding protein [K01996]
* BA022_06340: o-succinylbenzoate--CoA ligase [K01897; EC 6.2.1.3]
* BA022_04870: AMP-dependent synthetase [K01897; EC 6.2.1.3]
* BA022_12610: long-chain fatty acid--CoA ligase [K01897; EC 6.2.1.3]
* BA022_16095: long-chain fatty acid--CoA ligase [K01897; EC 6.2.1.3]
* BA022_12260: long-chain fatty acid--CoA ligase [K01897; EC 6.2.1.3]
* BA022_14330: acyl-CoA synthetase [K01897; EC 6.2.1.3]
* BA022_09915: Crp/Fnr family transcriptional regulator [K10914]
* BA022_03520: Crp/Fnr family transcriptional regulator [K10914]
* BA022_18115: cyclic nucleotide-binding protein [K10914]
* BA022_12595: Crp/Fnr family transcriptional regulator [K10914]
* BA022_12855: Crp/Fnr family transcriptional regulator [K10914]
* BA022_14935: Crp/Fnr family transcriptional regulator [K10914]
* BA022_01045: riboflavin biosynthesis protein RibD [K11752; EC 3.5.4.26, 1.1.1.193]
* BA022_06550: RND transporter [K18139]
* BA022_13325: multidrug transporter [K18139]
* BA022_02060: transporter [K18139]
* BA022_03755: RND transporter [K18139]
* BA022_10650: ABC transporter substrate-binding protein [K02035]
* BA022_11385: ABC transporter substrate-binding protein [K02035]
* BA022_11400: ABC transporter substrate-binding protein [K02035]
* BA022_14925: ABC transporter substrate-binding protein [K02035]
* BA022_17170: ABC transporter substrate-binding protein [K02035]
* BA022_10630: ABC transporter permease [K02033]
* BA022_11395: ABC transporter permease [K02033]
* BA022_10635: peptide ABC transporter permease [K02034]
* BA022_11380: ABC transporter permease [K02034]
* BA022_10640: ABC transporter [K02031]
* BA022_11370: ABC transporter ATP-binding protein [K02032]
* BA022_10645: peptide ABC transporter ATP-binding protein [K02032]
* BA022_14920: membrane protein insertase YidC [K03217]
* BA022_16370: preprotein translocase subunit SecE [K03073]
* BA022_10435: preprotein translocase subunit SecG [K03075]
* BA022_12945: preprotein translocase subunit SecY [K03076]
* BA022_15605: preprotein translocase subunit YajC [K03210]
* BA022_18135: signal recognition particle-docking protein FtsY [K03110]
* BA022_18225: protein-export chaperone SecB [K03071]
